Methionine biosynthesis in Candidatus Endomicrobium trichonymphae Rs-D17

Genome GCF_000146025.2 (Other_Bacteria); 4 of 10 orthologous groups present.

- ThrA, Homoserine dehydrogenase (COG0460; EC 1.1.1.3): H0I88_RS04115 (WP_015423577.1, 427 aa)
  (1) L-homoserine + NAD(+) = L-aspartate 4-semialdehyde + NADH + H(+). (2) L-homoserine + NADP(+) = L-aspartate 4-semialdehyde + NADPH + H(+)
- MetH1, Methionine synthase I (cobalamin-dependent), methyltransferase domain (COG0646; EC 2.1.1.13): H0I88_RS04315 (WP_015423591.1, 801 aa)
  (6S)-5-methyl-5,6,7,8-tetrahydrofolate + L-homocysteine = (6S)-5,6,7,8-tetrahydrofolate + L-methionine
- MetH2, Methionine synthase I, cobalamin-binding domain (COG1410; EC 2.1.1.13): H0I88_RS04315 (WP_015423591.1, 801 aa)
  (6S)-5-methyl-5,6,7,8-tetrahydrofolate + L-homocysteine = (6S)-5,6,7,8-tetrahydrofolate + L-methionine
- MetK, S-adenosylmethionine synthetase (COG0192; EC 2.5.1.6): H0I88_RS04640 (WP_015423628.1, 393 aa)
  L-methionine + ATP + H2O = S-adenosyl-L-methionine + phosphate + diphosphate
Not found in this genome: MetA (COG1897), MetC (COG0626), MET2 (COG2021), MET17 (COG2873), MetE (COG0620), MetK2 (COG1812)
